Riboflavin/FAD biosynthesis in Aquiluna borgnonia 15G-AUS-rot

Genome GCF_013283855.1 (Actinomycetota); 8 of 12 orthologous groups present.

- ribA, GTP cyclohydrolase II (COG0807; EC 3.5.4.25): HRU87_RS01150 (WP_173493144.1, 410 aa)
  GTP + 4 H2O = 2,5-diamino-6-hydroxy-4-(5-phosphoribosylamino)-pyrimidine + formate + 2 phosphate + 3 H(+)
- ArfB, 2-amino-5-formylamino-6-ribosylaminopyrimidin-4-one 5'-monophosphate deformylase (COG1402; EC 3.5.1.102): HRU87_RS05770 (WP_213086383.1, 245 aa)
  2-amino-5-formylamino-6-(5-phospho-D-ribosylamino)pyrimidin-4(3H)-one + H2O = 2,5-diamino-6-(1-D-ribosylamino)pyrimidin-4(3H)-one 5'-phosphate + formate + H(+)
- RibD1, Diaminohydroxyphosphoribosylaminopyrimidine deaminase (COG0117; EC 3.5.4.26): HRU87_RS01160 (WP_246247295.1, 339 aa)
  2,5-diamino-6-hydroxy-4-(5-phosphoribosylamino)-pyrimidine + H2O + H(+) = 5-amino-6-(5-phospho-D-ribosylamino)uracil + NH4(+)
- RibD2, 5-amino-6-(5-phosphoribosylamino)uracil reductase (COG1985; EC 1.1.1.193): HRU87_RS01160 (WP_246247295.1, 339 aa)
  5-amino-6-(5-phospho-D-ribitylamino)uracil + NADP(+) = 5-amino-6-(5-phospho-D-ribosylamino)uracil + NADPH + H(+)
- RibB, 3,4-dihydroxy-2-butanone 4-phosphate synthase (COG0108; EC 4.1.99.12): HRU87_RS01150 (WP_173493144.1, 410 aa)
  D-ribulose 5-phosphate = (2S)-2-hydroxy-3-oxobutyl phosphate + formate + H(+)
- RibE, 6,7-dimethyl-8-ribityllumazine synthase (COG0054; EC 2.5.1.78): HRU87_RS01145 (WP_173493143.1, 152 aa)
  (2S)-2-hydroxy-3-oxobutyl phosphate + 5-amino-6-(D-ribitylamino)uracil = 6,7-dimethyl-8-(1-D-ribityl)lumazine + phosphate + 2 H2O + H(+)
- RibC, Riboflavin synthase (COG0307; EC 2.5.1.9): HRU87_RS01155 (WP_173493145.1, 196 aa)
  2 6,7-dimethyl-8-(1-D-ribityl)lumazine + H(+) = 5-amino-6-(D-ribitylamino)uracil + riboflavin
- RibF1, FAD synthase (COG0196; EC 2.7.7.2): HRU87_RS04630 (WP_173493763.1, 308 aa)
  FMN + ATP + H(+) = FAD + diphosphate
Not found in this genome: gch3 (COG2429), RibCA (COG1731), RifK (COG1339), RibL (COG0615)
